Pathway: Nicotinate and nicotinamide metabolism - Halococcus dombrowskii
KEGG pathway hdo00760
Organism: Halococcus dombrowskii (Prokaryotes > Archaea > Methanobacteriota > Halococcus)
Derived from the reference map by orthology, which does not show that the pathway is active here.
Class: Metabolism > Metabolism of cofactors and vitamins

## NAD biosynthesis, aspartate => quinolinate => NAD (module M00115, partly present)
(1) L-Aspartate => Iminoaspartate. L-Aspartate + Oxygen <=> Iminoaspartate + Hydrogen peroxide (R00481, EC 1.4.3.16). Catalysed by L-aspartate oxidase: MUK72_12765.
(2) Iminoaspartate => Quinolinate. Quinolinate + 2 H2O + Orthophosphate <=> Iminoaspartate + Glycerone phosphate (R04292, EC 2.5.1.72). Catalysed by quinolinate synthase: nadA (MUK72_12760).
(3) Quinolinate => Nicotinate D-ribonucleotide. Nicotinate D-ribonucleotide + Diphosphate + CO2 <=> Quinolinate + 5-Phospho-alpha-D-ribose 1-diphosphate (R03348, EC 2.4.2.19). Catalysed by nicotinate-nucleotide pyrophosphorylase (carboxylating): nadC (MUK72_12770).
(4) Nicotinate D-ribonucleotide <=> Deamino-NAD+. ATP + Nicotinate D-ribonucleotide <=> Diphosphate + Deamino-NAD+ (R03005, EC 2.7.7.1). Catalysed by nicotinamide-nucleotide adenylyltransferase: MUK72_05060.
(5) Deamino-NAD+ => NAD+. ATP + Deamino-NAD+ + Ammonia <=> AMP + Diphosphate + NAD+ (R00189, EC 6.3.1.5). Catalysed by NAD+ synthase: MUK72_01035, MUK72_03000.

## Further reactions
  Maleic acid <=> Fumarate (R01087, EC 5.2.1.1). Catalysed by maleate isomerase: MUK72_13750.
  Succinate semialdehyde => Succinate. Succinate semialdehyde + NAD+ + H2O <=> Succinate + NADH + H+ (R00713, EC 1.2.1.16). Catalysed by succinate-semialdehyde dehydrogenase / glutarate-semialdehyde dehydrogenase: MUK72_10365, MUK72_10975.
  Succinate semialdehyde => Succinate. Succinate semialdehyde + NADP+ + H2O <=> Succinate + NADPH + H+ (R00714, EC 1.2.1.16, 1.2.1.79). Catalysed by succinate-semialdehyde dehydrogenase / glutarate-semialdehyde dehydrogenase: MUK72_10365, MUK72_10975.
  Nicotinate D-ribonucleotide <=> Nicotinate. Nicotinate D-ribonucleotide + Diphosphate + ADP + Orthophosphate <=> Nicotinate + 5-Phospho-alpha-D-ribose 1-diphosphate + ATP + H2O + H+ (R01724, EC 6.3.4.21). Catalysed by nicotinate phosphoribosyltransferase: MUK72_00925.
  Nicotinate D-ribonucleotide => Nicotinate D-ribonucleoside. Nicotinate D-ribonucleotide + H2O <=> Nicotinate D-ribonucleoside + Orthophosphate (R03346, EC 3.1.3.5). Catalysed by 5'/3'-nucleotidase: surE (MUK72_04205).
  Nicotinamide D-ribonucleotide <=> NAD+. ATP + Nicotinamide D-ribonucleotide <=> Diphosphate + NAD+ (R00137, EC 2.7.7.1). Catalysed by nicotinamide-nucleotide adenylyltransferase: MUK72_05060.
  NAD+ => NADP+. ATP + NAD+ <=> ADP + NADP+ (R00104, EC 2.7.1.23). Catalysed by NAD+ kinase: MUK72_01630, MUK72_12345.
  Nicotinamide D-ribonucleotide => Nicotinate D-ribonucleotide. Nicotinamide D-ribonucleotide + H2O <=> Nicotinate D-ribonucleotide + Ammonia (R02322, EC 3.5.1.42). Catalysed by nicotinamide-nucleotide amidase: MUK72_07120.
  Nicotinamide D-ribonucleotide => Nicotinamide-beta-riboside. Nicotinamide D-ribonucleotide + H2O <=> Nicotinamide-beta-riboside + Orthophosphate (R02323, EC 3.1.3.5). Catalysed by 5'/3'-nucleotidase: surE.
